Pentose phosphate pathway - Altererythrobacter arenosus
KEGG pathway altc00030
Organism: Altererythrobacter arenosus (Prokaryotes > Bacteria > Alphaproteobacteria > Altererythrobacter)
Derived from the reference map by orthology, which does not show that the pathway is active here.
Only part of this genome's gene assignments is listed here.
Class: Metabolism > Carbohydrate metabolism

The pentose phosphate pathway is a process of glucose turnover that produces NADPH as reducing equivalents and pentoses as essential parts of nucleotides. There are two different phases in the pathway. One is irreversible oxidative phase in which glucose-6P is converted to ribulose-5P by oxidative decarboxylation, and NADPH is generated. The other is reversible non-oxidative phase in which phosphorylated sugars are interconverted to generate xylulose-5P, ribulose-5P, and ribose-5P. Phosphoribosyl pyrophosphate (PRPP) formed from ribose-5P is an activated compound used in the biosynthesis of histidine and purine/pyrimidine nucleotides. This pathway map also shows the Entner-Doudoroff pathway where 6-P-gluconate is dehydrated and then cleaved into pyruvate and glyceraldehyde-3P.

Pentose phosphate pathway, non-oxidative phase, fructose-6P => ribose-5P (module M00007, complete in this genome):
1. D-Fructose 6-phosphate + D-Glyceraldehyde 3-phosphate <=> D-Erythrose 4-phosphate + D-Xylulose 5-phosphate (R01067, EC 2.2.1.1). Catalysed by transketolase: tkt (P7228_12890).
2. D-Erythrose 4-phosphate + D-Fructose 6-phosphate <=> Sedoheptulose 7-phosphate + D-Glyceraldehyde 3-phosphate. Sedoheptulose 7-phosphate + D-Glyceraldehyde 3-phosphate <=> D-Erythrose 4-phosphate + D-Fructose 6-phosphate (R08575, EC 2.2.1.2). Catalysed by transaldolase: fsa (P7228_11030).
3. Sedoheptulose 7-phosphate + D-Glyceraldehyde 3-phosphate <=> D-Ribose 5-phosphate + D-Xylulose 5-phosphate (R01641, EC 2.2.1.1). Catalysed by transketolase: tkt.
4. D-Xylulose 5-phosphate <=> D-Ribulose 5-phosphate. D-Ribulose 5-phosphate <=> D-Xylulose 5-phosphate (R01529, EC 5.1.3.1). Catalysed by ribulose-phosphate 3-epimerase: rpe (P7228_05640).
5. D-Ribulose 5-phosphate <=> D-Ribose 5-phosphate. D-Ribose 5-phosphate <=> D-Ribulose 5-phosphate (R01056, EC 5.3.1.6). Catalysed by ribose 5-phosphate isomerase B: rpiB (P7228_13375).

Entner-Doudoroff pathway, glucose-6P => glyceraldehyde-3P + pyruvate (module M00008, complete in this genome):
1. beta-D-Glucose 6-phosphate => D-Glucono-1,5-lactone 6-phosphate. beta-D-Glucose 6-phosphate + NADP+ <=> D-Glucono-1,5-lactone 6-phosphate + NADPH + H+ (R02736, EC 1.1.1.363, 1.1.1.49). Catalysed by glucose-6-phosphate 1-dehydrogenase: zwf (P7228_03520).
2. D-Glucono-1,5-lactone 6-phosphate => 6-Phospho-D-gluconate. D-Glucono-1,5-lactone 6-phosphate + H2O <=> 6-Phospho-D-gluconate (R02035, EC 3.1.1.31). Catalysed by 6-phosphogluconolactonase: P7228_09375.
3. 6-Phospho-D-gluconate => 2-Dehydro-3-deoxy-6-phospho-D-gluconate. 6-Phospho-D-gluconate <=> 2-Dehydro-3-deoxy-6-phospho-D-gluconate + H2O (R02036, EC 4.2.1.12). Catalysed by phosphogluconate dehydratase: edd (P7228_03525).
4. 2-Dehydro-3-deoxy-6-phospho-D-gluconate <=> D-Glyceraldehyde 3-phosphate + Pyruvate (R05605, EC 4.1.2.14). Catalysed by 2-dehydro-3-deoxyphosphogluconate aldolase / (4S)-4-hydroxy-2-oxoglutarate aldolase: eda (P7228_03535).

Pentose phosphate pathway (Pentose phosphate cycle) (module M00004, partly present):
1. beta-D-Glucose 6-phosphate => D-Glucono-1,5-lactone 6-phosphate. Reaction R02736 (zwf), as in step 1 of module M00008. Alternatively: beta-D-Glucose 6-phosphate + NAD+ <=> D-Glucono-1,5-lactone 6-phosphate + NADH + H+ (R10907, EC 1.1.1.363). Catalysed by glucose-6-phosphate 1-dehydrogenase: zwf.
2. D-Glucono-1,5-lactone 6-phosphate => 6-Phospho-D-gluconate. Reaction R02035 (P7228_09375), as in step 2 of module M00008.
3. 6-Phospho-D-gluconate => D-Ribulose 5-phosphate. Reaction R01528 or R10221.
4. D-Ribulose 5-phosphate <=> D-Xylulose 5-phosphate. Reaction R01529 (rpe), as in step 4 of module M00007.
5. From the product of step 3: D-Ribulose 5-phosphate <=> D-Ribose 5-phosphate. Reaction R01056 (rpiB), as in step 5 of module M00007.
6. D-Ribose 5-phosphate + D-Xylulose 5-phosphate <=> Sedoheptulose 7-phosphate + D-Glyceraldehyde 3-phosphate. Reaction R01641 (tkt), as in step 3 of module M00007.
7. Sedoheptulose 7-phosphate + D-Glyceraldehyde 3-phosphate <=> D-Erythrose 4-phosphate + D-Fructose 6-phosphate. Reaction R08575 (fsa), as in step 2 of module M00007.
8. D-Erythrose 4-phosphate + D-Xylulose 5-phosphate <=> D-Fructose 6-phosphate + D-Glyceraldehyde 3-phosphate. Reaction R01067 (tkt), as in step 1 of module M00007.
9. D-Fructose 6-phosphate <=> alpha-D-Glucose 6-phosphate. alpha-D-Glucose 6-phosphate <=> D-Fructose 6-phosphate (R13199, EC 5.3.1.9). Catalysed by glucose-6-phosphate isomerase: pgi (P7228_15050).
10. alpha-D-Glucose 6-phosphate <=> beta-D-Glucose 6-phosphate (R02739, EC 5.3.1.9). Catalysed by glucose-6-phosphate isomerase: pgi.

Further reactions:
  D-Fructose 1,6-bisphosphate => D-Fructose 6-phosphate. D-Fructose 1,6-bisphosphate + H2O <=> D-Fructose 6-phosphate + Orthophosphate (R00762, EC 3.1.3.11). Catalysed by fructose-1,6-bisphosphatase II / sedoheptulose-1,7-bisphosphatase: glpX (P7228_06975).
  alpha-D-Glucose 6-phosphate <=> beta-D-Fructose 6-phosphate (R02740, EC 5.3.1.9). Catalysed by glucose-6-phosphate isomerase: pgi.

Modules complete in this genome:
  Pentose phosphate pathway, non-oxidative phase, fructose-6P => ribose-5P (M00007)
  Entner-Doudoroff pathway, glucose-6P => glyceraldehyde-3P + pyruvate (M00008)
